Pathway: Glycosaminoglycan biosynthesis - keratan sulfate - Lynx rufus (bobcat)
KEGG pathway lruf00533
Organism: Lynx rufus (bobcat) (Eukaryotes > Animals > Mammals > Carnivora)
Derived from the reference map by orthology, which does not show that the pathway is active here.
Class: Metabolism > Glycan biosynthesis and metabolism

Keratan sulfate (KS) is a glycosaminoglycan with the basic disaccharide unit of N-acetyllactosamine, Gal(b1-4)GlcNAc(b1-3), with sulfate esters at C-6 of GlcNAc and Gal residues. There are two types of KS distinguished by the protein linkage: type I for N-linked via the N-glycan core structure and type II for O-linked via the O-glycan core 2 structure.

Genes:
B4GALT1 (124501308): beta-1,4-galactosyltransferase 1 [K07966; EC 2.4.1.22, 2.4.1.90, 2.4.1.38, 2.4.1.-]
B3GNT2 (124502976): N-acetyllactosaminide beta-1,3-N-acetylglucosaminyltransferase [K00741; EC 2.4.1.149]
CHST1 (124505419): keratan sulfate 6-sulfotransferase 1 [K01022; EC 2.8.2.21]
ST3GAL1 (124507830): beta-galactoside alpha-2,3-sialyltransferase (sialyltransferase 4A) [K00780; EC 2.4.3.2, 2.4.3.4]
CHST4 (124511281): carbohydrate 6-sulfotransferase 4 [K04746; EC 2.8.2.-]
ST3GAL2 (124511478): beta-galactoside alpha-2,3-sialyltransferase (sialyltransferase 4B) [K03368; EC 2.4.3.2, 2.4.3.4]
124511866: carbohydrate 6-sulfotransferase 6 [K09671; EC 2.8.2.-]
FUT8 (124512109): glycoprotein 6-alpha-L-fucosyltransferase [K00717; EC 2.4.1.68]
ST3GAL3 (124515591): N-acetyllactosaminide alpha-2,3-sialyltransferase (sialyltransferase 6) [K00781; EC 2.4.3.6]
B3GNT7 (124516242): beta-1,3-N-acetylglucosaminyltransferase 7 [K09664; EC 2.4.1.-]
B4GALT2 (124516332): beta-1,4-galactosyltransferase 2 [K07967; EC 2.4.1.22, 2.4.1.90, 2.4.1.38, 2.4.1.-]
B4GALT3 (124521766): beta-1,4-galactosyltransferase 3 [K07968; EC 2.4.1.90, 2.4.1.38, 2.4.1.-]
CHST2 (124526588): carbohydrate 6-sulfotransferase 2 [K04745; EC 2.8.2.-]
B4GALT4 (124526974): beta-1,4-galactosyltransferase 4 [K07969; EC 2.4.1.90, 2.4.1.275, 2.4.1.-]

Related pathways:
N-Glycan biosynthesis; Mucin type O-glycan biosynthesis
